Organism: Gilliamella intestini. Proteins placed by automatic annotation (unreviewed entries).

Sub-pathway: formate from pyruvate
Step 1 of 1: formate C-acetyltransferase (EC 2.3.1.54). Genes: GA0061080_100679 (A0A1C3ZU01)
  formate + acetyl-CoA = pyruvate + CoA [RHEA:11844]

Pathway: pyruvate fermentation (fermentation) in Gilliamella intestini.
